L-kynurenine degradation in Anopheles coluzzii

Class: Amino-acid degradation. Proteins placed by automatic annotation (unreviewed entries).

Other members. Genes: ACON011158 (A0A6E8W203)
